Pathway: Nicotinate and nicotinamide metabolism - Thermococcus siculi
KEGG pathway tsl00760
Organism: Thermococcus siculi (Prokaryotes > Archaea > Methanobacteriota > Thermococcus)
Projected from a reference pathway through KEGG orthologs, so not all of it need apply to this organism.
Class: Metabolism > Metabolism of cofactors and vitamins

NAD biosynthesis, aspartate => quinolinate => NAD (module M00115, partly present):
Step 1: L-Aspartate => Iminoaspartate. L-Aspartate + Oxygen <=> Iminoaspartate + Hydrogen peroxide (R00481, EC 1.4.3.16). Catalysed by L-aspartate oxidase: A3L11_03775.
Step 2: Iminoaspartate => Quinolinate. Quinolinate + 2 H2O + Orthophosphate <=> Iminoaspartate + Glycerone phosphate (R04292, EC 2.5.1.72). Catalysed by quinolinate synthase: A3L11_03780.
Step 3: Quinolinate => Nicotinate D-ribonucleotide. Nicotinate D-ribonucleotide + Diphosphate + CO2 <=> Quinolinate + 5-Phospho-alpha-D-ribose 1-diphosphate (R03348, EC 2.4.2.19). Catalysed by nicotinate-nucleotide pyrophosphorylase (carboxylating): A3L11_03790.
Step 4: Nicotinate D-ribonucleotide <=> Deamino-NAD+. ATP + Nicotinate D-ribonucleotide <=> Diphosphate + Deamino-NAD+ (R03005, EC 2.7.7.1). Catalysed by nicotinamide-nucleotide adenylyltransferase: A3L11_10730.
Step 5: Deamino-NAD+ => NAD+. ATP + Deamino-NAD+ + Ammonia <=> AMP + Diphosphate + NAD+ (R00189, EC 6.3.1.5). Catalysed by NAD+ synthase: A3L11_03230.

Further reactions:
- Maleic acid <=> Fumarate (R01087, EC 5.2.1.1). Catalysed by maleate isomerase: A3L11_10260.
- Nicotinate D-ribonucleotide <=> Nicotinate. Nicotinate D-ribonucleotide + Diphosphate + ADP + Orthophosphate <=> Nicotinate + 5-Phospho-alpha-D-ribose 1-diphosphate + ATP + H2O + H+ (R01724, EC 6.3.4.21). Catalysed by nicotinate phosphoribosyltransferase: A3L11_00485.
- Nicotinate D-ribonucleotide => Nicotinate D-ribonucleoside. Nicotinate D-ribonucleotide + H2O <=> Nicotinate D-ribonucleoside + Orthophosphate (R03346, EC 3.1.3.5). Catalysed by 5'/3'-nucleotidase: A3L11_07665.
- Nicotinamide => Nicotinate. Nicotinamide + H2O <=> Nicotinate + Ammonia (R01268, EC 3.5.1.19). Catalysed by nicotinamidase/pyrazinamidase: A3L11_04450.
- Nicotinamide D-ribonucleotide <=> NAD+. ATP + Nicotinamide D-ribonucleotide <=> Diphosphate + NAD+ (R00137, EC 2.7.7.1). Catalysed by nicotinamide-nucleotide adenylyltransferase: A3L11_10730.
- NAD+ => NADP+. ATP + NAD+ <=> ADP + NADP+ (R00104, EC 2.7.1.23). Catalysed by NAD+ kinase: ppnK (A3L11_02485).
- NAD+ => Nicotinamide. NAD+ + Histone N6-acetyl-L-lysine + H2O <=> Nicotinamide + Histone-L-lysine + O-Acetyl-ADP-ribose + H+ (R10633, EC 2.3.1.286). Catalysed by NAD-dependent protein deacetylase/lipoamidase: A3L11_09030.
- NAD+ => Nicotinamide. NAD+ + Protein N6-acetyl-L-lysine + H2O <=> Nicotinamide + Protein lysine + O-Acetyl-ADP-ribose + H+ (R10634, EC 2.3.1.286). Catalysed by NAD-dependent protein deacetylase/lipoamidase: A3L11_09030.
- Nicotinamide D-ribonucleotide => Nicotinamide-beta-riboside. Nicotinamide D-ribonucleotide + H2O <=> Nicotinamide-beta-riboside + Orthophosphate (R02323, EC 3.1.3.5). Catalysed by 5'/3'-nucleotidase: A3L11_07665.
